Peptidoglycan biosynthesis in Vagococcus zengguangii

Class: Cell wall biogenesis. Proteins placed by automatic annotation (unreviewed entries).

Member: D-alanine--D-alanine ligase (EC 6.3.2.4). Genes: ddl (FA707_06905, A0A4D7CXI3)
  2 D-alanine + ATP = D-alanyl-D-alanine + ADP + phosphate + H(+) [RHEA:11224]
Member: UDP-N-acetylmuramate dehydrogenase (EC 1.3.1.98). Genes: murB (FA707_01200, A0A4D7CNL0)
  UDP-N-acetyl-alpha-D-muramate + NADP(+) = UDP-N-acetyl-3-O-(1-carboxyvinyl)-alpha-D-glucosamine + NADPH + H(+) [RHEA:12248]
Member: glutamate racemase (EC 5.1.1.3). Genes: racE (FA707_03400, A0A4D7CXV1)
  L-glutamate = D-glutamate [RHEA:12813]
Member: UDP-N-acetylmuramoyl-L-alanine--D-glutamate ligase (EC 6.3.2.9). Genes: murD (FA707_07185, A0A4D7CXT1)
  UDP-N-acetyl-alpha-D-muramoyl-L-alanine + D-glutamate + ATP = UDP-N-acetyl-alpha-D-muramoyl-L-alanyl-D-glutamate + ADP + phosphate + H(+) [RHEA:16429]
Member: UDP-N-acetylglucosamine 1-carboxyvinyltransferase (EC 2.5.1.7). Genes: murA (FA707_07710, A0A4D7CWW8), murA (FA707_04005, A0A4D7CXY3)
  phosphoenolpyruvate + UDP-N-acetyl-alpha-D-glucosamine = UDP-N-acetyl-3-O-(1-carboxyvinyl)-alpha-D-glucosamine + phosphate [RHEA:18681]
Member: phospho-N-acetylmuramoyl-pentapeptide-transferase (EC 2.7.8.13). Genes: mraY (FA707_07190, A0A4D7CWQ6)
  UDP-N-acetyl-alpha-D-muramoyl-L-alanyl-gamma-D-glutamyl-L-lysyl-D-alanyl-D-alanine + di-trans,octa-cis-undecaprenyl phosphate = Mur2Ac(oyl-L-Ala-gamma-D-Glu-L-Lys-D-Ala-D-Ala)-di-trans,octa-cis-undecaprenyl diphosphate + UMP [RHEA:21920]
Member: undecaprenyldiphospho-muramoylpentapeptide beta-N-acetylglucosaminyltransferase (EC 2.4.1.227). Genes: murG (FA707_07180, A0A4D7CRQ6)
  Mur2Ac(oyl-L-Ala-gamma-D-Glu-L-Lys-D-Ala-D-Ala)-di-trans,octa-cis-undecaprenyl diphosphate + UDP-N-acetyl-alpha-D-glucosamine = beta-D-GlcNAc-(1->4)-Mur2Ac(oyl-L-Ala-gamma-D-Glu-L-Lys-D-Ala-D-Ala)-di-trans,octa-cis-undecaprenyl diphosphate + UDP + H(+) [RHEA:23192]
Member: UDP-N-acetylmuramate--L-alanine ligase (EC 6.3.2.8). Genes: murC (FA707_03285, A0A4D7CTA3)
  UDP-N-acetyl-alpha-D-muramate + L-alanine + ATP = UDP-N-acetyl-alpha-D-muramoyl-L-alanine + ADP + phosphate + H(+) [RHEA:23372]
Member: UDP-N-acetylmuramoyl-tripeptide--D-alanyl-D-alanine ligase (EC 6.3.2.10). Genes: murF (FA707_06900, A0A4D7CRL1)
  D-alanyl-D-alanine + UDP-N-acetyl-alpha-D-muramoyl-L-alanyl-gamma-D-glutamyl-meso-2,6-diaminopimelate + ATP = UDP-N-acetyl-alpha-D-muramoyl-L-alanyl-gamma-D-glutamyl-meso-2,6-diaminopimeloyl-D-alanyl-D-alanine + ADP + phosphate + H(+) [RHEA:28374]
  UDP-N-acetyl-alpha-D-muramoyl-L-alanyl-gamma-D-glutamyl-L-lysine + D-alanyl-D-alanine + ATP = UDP-N-acetyl-alpha-D-muramoyl-L-alanyl-gamma-D-glutamyl-L-lysyl-D-alanyl-D-alanine + ADP + phosphate + H(+) [RHEA:16085]
Member: lipid II isoglutaminyl synthase (glutamine-hydrolyzing) (EC 6.3.5.13); glutaminase (EC 3.5.1.2). Genes: gatD (FA707_04500, A0A4D7CVD3)
  beta-D-GlcNAc-(1->4)-Mur2Ac(oyl-L-Ala-gamma-D-Glu-L-Lys-D-Ala-D-Ala)-di-trans,octa-cis-undecaprenyl diphosphate + L-glutamine + ATP + H2O = beta-D-GlcNAc-(1->4)-Mur2Ac(oyl-L-Ala-D-isoglutaminyl-L-Lys-D-Ala-D-Ala)-di-trans,octa-cis-undecaprenyl diphosphate + L-glutamate + ADP + phosphate + H(+) [RHEA:57928]
  L-glutamine + H2O = L-glutamate + NH4(+) [RHEA:15889]
Member: lipid II isoglutaminyl synthase (glutamine-hydrolyzing) (EC 6.3.5.13). Genes: murT (FA707_04505, A0A4D7CQ97)
  beta-D-GlcNAc-(1->4)-Mur2Ac(oyl-L-Ala-gamma-D-Glu-L-Lys-D-Ala-D-Ala)-di-trans,octa-cis-undecaprenyl diphosphate + L-glutamine + ATP + H2O = beta-D-GlcNAc-(1->4)-Mur2Ac(oyl-L-Ala-D-isoglutaminyl-L-Lys-D-Ala-D-Ala)-di-trans,octa-cis-undecaprenyl diphosphate + L-glutamate + ADP + phosphate + H(+) [RHEA:57928]
  beta-D-GlcNAc-(1->4)-Mur2Ac(oyl-L-Ala-gamma-D-O-P-Glu-L-Lys-D-Ala-D-Ala)-di-trans,octa-cis-undecaprenyl diphosphate + NH4(+) = beta-D-GlcNAc-(1->4)-Mur2Ac(oyl-L-Ala-D-isoglutaminyl-L-Lys-D-Ala-D-Ala)-di-trans,octa-cis-undecaprenyl diphosphate + phosphate + H(+) [RHEA:57932]
  beta-D-GlcNAc-(1->4)-Mur2Ac(oyl-L-Ala-gamma-D-Glu-L-Lys-D-Ala-D-Ala)-di-trans,octa-cis-undecaprenyl diphosphate + ATP = beta-D-GlcNAc-(1->4)-Mur2Ac(oyl-L-Ala-gamma-D-O-P-Glu-L-Lys-D-Ala-D-Ala)-di-trans,octa-cis-undecaprenyl diphosphate + ADP [RHEA:59488]
Other members. Genes: FA707_09385 (A0A4D7CSW8), murE (FA707_05565, A0A4D7CX56), FA707_01920 (A0A4D7CXT6), FA707_10310 (A0A4D7D0M1)
